Glycolysis / Gluconeogenesis - Odocoileus virginianus (white-tailed deer)
KEGG pathway ovr00010
Organism: Odocoileus virginianus (white-tailed deer) (Eukaryotes > Animals > Mammals > Artiodactyla)
The steps and any description are KEGG's general ones. This genome's genes are matched to them by orthology.
Class: Metabolism > Carbohydrate metabolism

[Glycolysis (Embden-Meyerhof pathway), glucose => pyruvate (module M00001, complete in this genome)]
1) alpha-D-Glucose => alpha-D-Glucose 6-phosphate. ATP + alpha-D-Glucose <=> ADP + alpha-D-Glucose 6-phosphate (R01786, EC 2.7.1.1, 2.7.1.2). Catalysed by hexokinase: HK3 (110125123), HKDC1 (110142305), HK2 (110150571), HK1 (110150740); glucokinase: GCK (110143206). Alternatively: alpha-D-Glucose + ADP <=> alpha-D-Glucose 6-phosphate + AMP (R09085, EC 2.7.1.147). Catalysed by ADP-dependent glucokinase: ADPGK (110137480).
2) alpha-D-Glucose 6-phosphate <=> D-Fructose 6-phosphate (R13199, EC 5.3.1.9). Catalysed by glucose-6-phosphate isomerase: GPI (110139714).
3) D-Fructose 6-phosphate => D-Fructose 1,6-bisphosphate. ATP + D-Fructose 6-phosphate <=> ADP + D-Fructose 1,6-bisphosphate (R00756, EC 2.7.1.11). Catalysed by 6-phosphofructokinase 1: PFKL (110131148), PFKP (110132470), PFKM (110146767).
4) D-Fructose 1,6-bisphosphate <=> Glycerone phosphate + D-Glyceraldehyde 3-phosphate (R01068, EC 4.1.2.13). Catalysed by fructose-bisphosphate aldolase, class I: ALDOB (110127425), ALDOA (110131724), ALDOC (110131831).
5) Glycerone phosphate <=> D-Glyceraldehyde 3-phosphate. D-Glyceraldehyde 3-phosphate <=> Glycerone phosphate (R01015, EC 5.3.1.1). Catalysed by triosephosphate isomerase (TIM): TPI1 (110128153).
6) D-Glyceraldehyde 3-phosphate <=> 3-Phospho-D-glyceroyl phosphate. D-Glyceraldehyde 3-phosphate + Orthophosphate + NAD+ <=> 3-Phospho-D-glyceroyl phosphate + NADH + H+ (R01061, EC 1.2.1.12). Catalysed by glyceraldehyde 3-phosphate dehydrogenase (phosphorylating): GAPDH (110128139); glyceraldehyde-3-phosphate dehydrogenase (phosphorylating), spermatogenic: GAPDHS (110123667).
7) 3-Phospho-D-glyceroyl phosphate <=> 3-Phospho-D-glycerate. ATP + 3-Phospho-D-glycerate <=> ADP + 3-Phospho-D-glyceroyl phosphate (R01512, EC 2.7.2.3). Catalysed by phosphoglycerate kinase: PGK2 (110137682), PGK1 (110152002).
8) 3-Phospho-D-glycerate <=> 2-Phospho-D-glycerate. 2-Phospho-D-glycerate <=> 3-Phospho-D-glycerate (R01518, EC 5.4.2.11). Catalysed by 2,3-bisphosphoglycerate-dependent phosphoglycerate mutase: PGAM1 (110131092), PGAM2 (110139675); bisphosphoglycerate/phosphoglycerate mutase: BPGM (110128971).
9) 2-Phospho-D-glycerate <=> Phosphoenolpyruvate. 2-Phospho-D-glycerate <=> Phosphoenolpyruvate + H2O (R00658, EC 4.2.1.11). Catalysed by enolase 1/2/3: ENO1 (110124392), ENO2 (110128151), ENO3 (110150119); enolase 4: ENO4 (110143138).
10) Phosphoenolpyruvate => Pyruvate. ATP + Pyruvate <=> ADP + Phosphoenolpyruvate (R00200, EC 2.7.1.40). Catalysed by pyruvate kinase isozymes R/L: PKLR (110149782).

[Gluconeogenesis, oxaloacetate => fructose-6P (module M00003, complete in this genome)]
1) Oxaloacetate => Phosphoenolpyruvate. GTP + Oxaloacetate <=> GDP + Phosphoenolpyruvate + CO2 (R00431, EC 4.1.1.32). Catalysed by phosphoenolpyruvate carboxykinase (GTP): PCK2 (110129548), 110145048. Alternatively: ITP + Oxaloacetate <=> IDP + Phosphoenolpyruvate + CO2 (R00726, EC 4.1.1.32). Catalysed by phosphoenolpyruvate carboxykinase (GTP): PCK2, 110145048.
2) Phosphoenolpyruvate <=> 2-Phospho-D-glycerate. Reaction R00658 (ENO1, ENO2, ENO3, ENO4), as in step 9 of module M00001.
3) 2-Phospho-D-glycerate <=> 3-Phospho-D-glycerate. Reaction R01518 (PGAM1, PGAM2, BPGM), as in step 8 of module M00001.
4) 3-Phospho-D-glycerate <=> 3-Phospho-D-glyceroyl phosphate. Reaction R01512 (PGK2, PGK1), as in step 7 of module M00001.
5) 3-Phospho-D-glyceroyl phosphate <=> D-Glyceraldehyde 3-phosphate. Reaction R01061 (GAPDH, GAPDHS), as in step 6 of module M00001.
6) D-Glyceraldehyde 3-phosphate <=> Glycerone phosphate. Reaction R01015 (TPI1), as in step 5 of module M00001.
7) Glycerone phosphate + D-Glyceraldehyde 3-phosphate <=> D-Fructose 1,6-bisphosphate. Reaction R01068 (ALDOB, ALDOA, ALDOC), as in step 4 of module M00001.
8) D-Fructose 1,6-bisphosphate => D-Fructose 6-phosphate. D-Fructose 1,6-bisphosphate + H2O <=> D-Fructose 6-phosphate + Orthophosphate (R00762, EC 3.1.3.11). Catalysed by fructose-1,6-bisphosphatase I: FBP1 (110144803), FBP2 (110144804).

[Pyruvate oxidation, pyruvate => acetyl-CoA (module M00307, complete in this genome)]
1) Pyruvate + Thiamin diphosphate => 2-(alpha-Hydroxyethyl)thiamine diphosphate. Pyruvate + Thiamin diphosphate <=> 2-(alpha-Hydroxyethyl)thiamine diphosphate + CO2 (R00014, EC 1.2.4.1). Catalysed by pyruvate dehydrogenase E1 component subunit alpha: PDHA2 (110146502), PDHA1 (110151133), 139039116; pyruvate dehydrogenase E1 component subunit beta: PDHB (110133460), 139035890.
2) 2-(alpha-Hydroxyethyl)thiamine diphosphate + Enzyme N6-(lipoyl)lysine <=> [Dihydrolipoyllysine-residue acetyltransferase] S-acetyldihydrolipoyllysine + Thiamin diphosphate (R03270, EC 1.2.4.1). Catalysed by pyruvate dehydrogenase E1 component subunit alpha: PDHA2, PDHA1, 139039116; pyruvate dehydrogenase E1 component subunit beta: PDHB, 139035890.
3) [Dihydrolipoyllysine-residue acetyltransferase] S-acetyldihydrolipoyllysine <=> Acetyl-CoA + Enzyme N6-(dihydrolipoyl)lysine. Acetyl-CoA + Enzyme N6-(dihydrolipoyl)lysine <=> CoA + [Dihydrolipoyllysine-residue acetyltransferase] S-acetyldihydrolipoyllysine (R02569, EC 2.3.1.12). Catalysed by pyruvate dehydrogenase E2 component (dihydrolipoyllysine-residue acetyltransferase): DLAT (110130334).
  Alternative to steps 1-3: Pyruvate => Acetyl-CoA. Pyruvate + CoA + NAD+ <=> Acetyl-CoA + CO2 + NADH + H+ (R00209, EC 1.2.1.104). Catalysed by pyruvate dehydrogenase E1 component subunit alpha: PDHA2, PDHA1, 139039116; pyruvate dehydrogenase E1 component subunit beta: PDHB, 139035890; dihydrolipoyl dehydrogenase: DLD (110130606); pyruvate dehydrogenase E2 component (dihydrolipoyllysine-residue acetyltransferase): DLAT.
4) Enzyme N6-(dihydrolipoyl)lysine <=> Enzyme N6-(lipoyl)lysine. Enzyme N6-(dihydrolipoyl)lysine + NAD+ <=> Enzyme N6-(lipoyl)lysine + NADH + H+ (R07618, EC 1.8.1.4). Catalysed by dihydrolipoyl dehydrogenase: DLD.

[Further reactions]
  alpha-D-Glucose <=> beta-D-Glucose (R01602, EC 5.1.3.3). Catalysed by aldose 1-epimerase: GALM (110139437).
  beta-D-Glucose => beta-D-Glucose 6-phosphate. ATP + beta-D-Glucose <=> ADP + beta-D-Glucose 6-phosphate (R01600, EC 2.7.1.1, 2.7.1.2). Catalysed by hexokinase: HK3, HKDC1, HK2, HK1; glucokinase: GCK.
  beta-D-Glucose <=> beta-D-Glucose 6-phosphate. beta-D-Glucose + ADP <=> beta-D-Glucose 6-phosphate + AMP (R09086, EC 2.7.1.147). Catalysed by ADP-dependent glucokinase: ADPGK.
  alpha-D-Glucose 6-phosphate => alpha-D-Glucose. alpha-D-Glucose 6-phosphate + H2O <=> alpha-D-Glucose + Orthophosphate (R01788, EC 3.1.3.9). Catalysed by glucose-6-phosphatase: G6PC1 (110133839), G6PC3 (110134257), G6PC2 (110149903).
  alpha-D-Glucose 6-phosphate <=> beta-D-Glucose 6-phosphate (R02739, EC 5.3.1.9). Catalysed by glucose-6-phosphate isomerase: GPI.
  alpha-D-Glucose 6-phosphate <=> beta-D-Fructose 6-phosphate (R02740, EC 5.3.1.9). Catalysed by glucose-6-phosphate isomerase: GPI.
  3-Phospho-D-glyceroyl phosphate <=> 2,3-Bisphospho-D-glycerate (R01662, EC 5.4.2.4). Catalysed by bisphosphoglycerate/phosphoglycerate mutase: BPGM.
  2,3-Bisphospho-D-glycerate <=> 3-Phospho-D-glycerate. 2,3-Bisphospho-D-glycerate + Protein histidine <=> 3-Phospho-D-glycerate + Protein N(tau)-phospho-L-histidine (R01516, EC 5.4.2.11). Catalysed by bisphosphoglycerate/phosphoglycerate mutase: BPGM.
  2,3-Bisphospho-D-glycerate => 2-Phospho-D-glycerate. 2,3-Bisphospho-D-glycerate + H2O <=> 2-Phospho-D-glycerate + Orthophosphate (R09532, EC 3.1.3.80). Catalysed by multiple inositol-polyphosphate phosphatase / 2,3-bisphosphoglycerate 3-phosphatase: MINPP1 (110131414).
  Acetate => Acetyl-CoA. ATP + Acetate + CoA <=> AMP + Diphosphate + Acetyl-CoA (R00235, EC 6.2.1.1). Catalysed by acetyl-CoA synthetase: ACSS1 (110127722), ACSS2 (110137566).
  Acetaldehyde <=> Acetate. Acetaldehyde + NAD+ + H2O <=> Acetate + NADH + H+ (R00710, EC 1.2.1.3). Catalysed by aldehyde dehydrogenase (NAD+): ALDH3A2 (110138526), ALDH2 (110144292), ALDH1B1 (110148574); aldehyde dehydrogenase family 9 member A1: ALDH9A1 (110144632); aldehyde dehydrogenase family 7 member A1: ALDH7A1 (110128577).
  Acetaldehyde <=> Acetate. Acetaldehyde + NADP+ + H2O <=> Acetate + NADPH + H+ (R00711, EC 1.2.1.5). Catalysed by aldehyde dehydrogenase (NAD(P)+): 110129395, ALDH3B1 (110129407), ALDH3A1 (110138519).
  (S)-Lactate <=> Pyruvate. (S)-Lactate + NAD+ <=> Pyruvate + NADH + H+ (R00703, EC 1.1.1.27). Catalysed by L-lactate dehydrogenase: 110122429, LDHAL6B (110149869).
  Ethanol <=> Acetaldehyde. Ethanol + NADP+ <=> Acetaldehyde + NADPH + H+ (R00746, EC 1.1.1.2). Catalysed by alcohol dehydrogenase (NADP+): AKR1A1 (110139502).
  Ethanol <=> Acetaldehyde. Ethanol + NAD+ <=> Acetaldehyde + NADH + H+ (R00754, EC 1.1.1.1). Catalysed by S-(hydroxymethyl)glutathione dehydrogenase / alcohol dehydrogenase: ADH5 (110142460); alcohol dehydrogenase 1/7: 110144519; alcohol dehydrogenase 6: 110142457; alcohol dehydrogenase 4: ADH4 (110142458).
  D-Glucose 1-phosphate <=> alpha-D-Glucose 6-phosphate (R00959, EC 5.4.2.2). Catalysed by phosphoglucomutase: PGM1 (110132333); phosphoglucomutase / phosphopentomutase: PGM2 (110141598).

[Modules complete in this genome]
  Glycolysis, core module involving three-carbon compounds (M00002)
  Gluconeogenesis, oxaloacetate => fructose-6P (M00003)
  Glycolysis (Embden-Meyerhof pathway), glucose => pyruvate (M00001)
  Pyruvate oxidation, pyruvate => acetyl-CoA (M00307)
